(R)-pantothenate biosynthesis in Pontibacter flavimaris

Class: Cofactor biosynthesis. Proteins placed by automatic annotation (unreviewed entries).

Sub-pathway: (R)-pantoate from 3-methyl-2-oxobutanoate
Step 1 of 2: 3-methyl-2-oxobutanoate hydroxymethyltransferase (EC 2.1.2.11). Genes: panB (A3841_04610, A0A1Q5PAF9)
  (6R)-5,10-methylene-5,6,7,8-tetrahydrofolate + 3-methyl-2-oxobutanoate + H2O = 2-dehydropantoate + (6S)-5,6,7,8-tetrahydrofolate [RHEA:11824]
Step 2 of 2: 2-dehydropantoate 2-reductase (EC 1.1.1.169). Genes: A3841_11220 (A0A1Q5PHC0)
  (R)-pantoate + NADP(+) = 2-dehydropantoate + NADPH + H(+) [RHEA:16233]

Sub-pathway: beta-alanine from L-aspartate
Step 1 of 1: aspartate 1-decarboxylase (EC 4.1.1.11). Genes: panD (A3841_12985, A0A1Q5PET3)
  L-aspartate + H(+) = beta-alanine + CO2 [RHEA:19497]

Sub-pathway: (R)-pantothenate from (R)-pantoate and beta-alanine
Step 1 of 1: pantoate--beta-alanine ligase (AMP-forming) (EC 6.3.2.1). Genes: panC (A3841_12990, A0A1Q5PF27)
  (R)-pantoate + beta-alanine + ATP = (R)-pantothenate + AMP + diphosphate + H(+) [RHEA:10912]
